Glyoxylate and dicarboxylate metabolism in Citrobacter amalonaticus YG8
Subsystem of AGORA2 Citrobacter amalonaticus YG8, a genome-scale metabolic model of Citrobacter amalonaticus YG8, version 2.01. It holds 12 reactions and 17 genes.

- Formate + Nicotinamide adenine dinucleotide -> Carbon dioxide + Nicotinamide adenine dinucleotide - reduced in the cytosol. Formate Dehydrogenase (EC 1.2.1.2), encoded by Citrobacter_amalonaticus_YG8__.RAST.CDS.25 or (Citrobacter_amalonaticus_YG8__.RAST.CDS.22 or Citrobacter_amalonaticus_YG8__.RAST.CDS.23) or Citrobacter_amalonaticus_YG8__.RAST.CDS.24 or (Citrobacter_amalonaticus_YG8__.RAST.CDS.1234 or Citrobacter_amalonaticus_YG8__.RAST.CDS.1233) or Citrobacter_amalonaticus_YG8__.RAST.CDS.1236 or Citrobacter_amalonaticus_YG8__.RAST.CDS.1235 or Citrobacter_amalonaticus_YG8__.RAST.CDS.1232.
- glycolaldehyde + Water + Nicotinamide adenine dinucleotide <-> glycolate + 2 proton + Nicotinamide adenine dinucleotide - reduced in the cytosol. Glycolaldehyde dehydrogenase (EC 1.2.1.21), encoded by Citrobacter_amalonaticus_YG8__.RAST.CDS.655.
- Coenzyme A + proton + L-malate <-> Acetyl-CoA + glyoxylate + Water in the cytosol. Glyoxylate synthase, reversible (EC 2.3.3.9), encoded by Citrobacter_amalonaticus_YG8__.RAST.CDS.2162.
- 3-hydroxypyruvate <-> 2-Hydroxy-3-oxopropanoate in the cytosol. hydroxypyruvate isomerase (EC 5.3.1.22), encoded by Citrobacter_amalonaticus_YG8__.RAST.CDS.3911.
- 2-Hydroxy-3-oxopropanoate + proton + Nicotinamide adenine dinucleotide - reduced -> D-glycerate + Nicotinamide adenine dinucleotide in the cytosol. tartronate semialdehyde reductase irreversible, encoded by Citrobacter_amalonaticus_YG8__.RAST.CDS.1426.
- 2-Hydroxy-3-oxopropanoate + proton + Nicotinamide adenine dinucleotide phosphate - reduced <-> D-glycerate + Nicotinamide adenine dinucleotide phosphate in the cytosol. tartronate semialdehyde reductase, NADP (EC 1.1.1.60), encoded by Citrobacter_amalonaticus_YG8__.RAST.CDS.1426.
- proton + (S)-lactaldehyde + Nicotinamide adenine dinucleotide - reduced <-> (S)-propane-1,2-diol + Nicotinamide adenine dinucleotide in the cytosol. lacaldehyde reductase (S-propane-1,2-diol forming) (EC 1.1.1.77), no gene assigned.
- 2-phosphonatoglycolate(3-) + Water -> glycolate + hydrogenphosphate in the cytosol. Phosphoglycolate Phosphatase (EC 3.1.3.18), encoded by Citrobacter_amalonaticus_YG8__.RAST.CDS.2040.
- proton + L-tartrate -> Carbon dioxide + D-glycerate in the cytosol. (R,R)-tartrate carboxy-lyase (D-glycerate-forming), irreversible, encoded by Citrobacter_amalonaticus_YG8__.RAST.CDS.886 and Citrobacter_amalonaticus_YG8__.RAST.CDS.886.
- L-tartrate -> Water + Oxaloacetate in the cytosol. L(+)-tartrate dehydratase (EC 4.2.1.32), encoded by Citrobacter_amalonaticus_YG8__.RAST.CDS.1486 or Citrobacter_amalonaticus_YG8__.RAST.CDS.1487.
- Nicotinamide adenine dinucleotide + L-tartrate <-> proton + Nicotinamide adenine dinucleotide - reduced + Oxaloglycolate in the cytosol. tartrate dehydrogenase (EC 1.1.1.93), encoded by Citrobacter_amalonaticus_YG8__.RAST.CDS.886 and Citrobacter_amalonaticus_YG8__.RAST.CDS.886.
- Nicotinamide adenine dinucleotide + meso-Tartrate <-> proton + Nicotinamide adenine dinucleotide - reduced + Oxaloglycolate in the cytosol. meso-Tartaric acid:NAD+ oxidoreductase (EC 1.1.1.93), encoded by Citrobacter_amalonaticus_YG8__.RAST.CDS.886 and Citrobacter_amalonaticus_YG8__.RAST.CDS.886.